Glutathione metabolism - Solicola gregarius
KEGG pathway sgrg00480
Organism: Solicola gregarius (Prokaryotes > Bacteria > Actinomycetota > Solicola)
Projected from a reference pathway through KEGG orthologs, so not all of it need apply to this organism.
Class: Metabolism > Metabolism of other amino acids

Reactions
* L-Glutamate => gamma-L-Glutamyl-L-cysteine. ATP + L-Glutamate + L-Cysteine <=> ADP + Orthophosphate + gamma-L-Glutamyl-L-cysteine (R00894, EC 6.3.2.2). Catalysed by glutamate---cysteine ligase / carboxylate-amine ligase: L0C25_17240.
* 5-Oxoproline => L-Glutamate. ATP + 5-Oxoproline + 2 H2O <=> ADP + Orthophosphate + L-Glutamate (R00251, EC 3.5.2.9). Catalysed by 5-oxoprolinase (ATP-hydrolysing) subunit A: L0C25_02335.
* Glutathione => Cys-Gly + L-Glutamate. Glutathione + H2O <=> Cys-Gly + L-Glutamate (R00494, EC 3.4.19.13). Catalysed by gamma-glutamyltranspeptidase / glutathione hydrolase: L0C25_03820, ggt (L0C25_18890).
* Cys-Gly => Glycine + L-Cysteine. Cys-Gly + H2O <=> L-Cysteine + Glycine (R00899, EC 3.4.11.1, 3.4.11.2). Catalysed by leucyl aminopeptidase: L0C25_23490; aminopeptidase N: pepN (L0C25_17235), pepN (L0C25_21845).
* Glutathione + L-Amino acid => (5-L-Glutamyl)-L-amino acid + Cys-Gly. Glutathione + L-Amino acid <=> Cys-Gly + (5-L-Glutamyl)-L-amino acid (R01262, EC 2.3.2.2). Catalysed by gamma-glutamyltranspeptidase / glutathione hydrolase: L0C25_03820, ggt.
* R-S-Glutathione => R-S-Cysteinylglycine + L-Glutamate. R-S-Glutathione + H2O <=> R-S-Cysteinylglycine + L-Glutamate (R03916, EC 2.3.2.2). Catalysed by gamma-glutamyltranspeptidase / glutathione hydrolase: L0C25_03820, ggt.
* R-S-Cysteinylglycine => S-Substituted L-cysteine + Glycine. R-S-Cysteinylglycine + H2O <=> S-Substituted L-cysteine + Glycine (R04951, EC 3.4.11.1, 3.4.11.2). Catalysed by leucyl aminopeptidase: L0C25_23490; aminopeptidase N: pepN.
* NADP+ => NADPH. Isocitrate + NADP+ <=> 2-Oxoglutarate + CO2 + NADPH + H+ (R00267, EC 1.1.1.42). Catalysed by isocitrate dehydrogenase: L0C25_03830.
* NADP+ => NADPH. 6-Phospho-D-gluconate + NADP+ <=> D-Ribulose 5-phosphate + CO2 + NADPH + H+ (R01528, EC 1.1.1.44). Catalysed by 6-phosphogluconate dehydrogenase: gnd (L0C25_09945).
* NADP+ => NADPH. beta-D-Glucose 6-phosphate + NADP+ <=> D-Glucono-1,5-lactone 6-phosphate + NADPH + H+ (R02736, EC 1.1.1.363, 1.1.1.49). Catalysed by glucose-6-phosphate 1-dehydrogenase: zwf (L0C25_15150), zwf (L0C25_20635).
